L-phenylalanine biosynthesis in Collybiopsis confluens

Class: Amino-acid biosynthesis. Proteins placed by automatic annotation (unreviewed entries).

Other members. Genes: D9757_002839 (A0A8H5MDC7)
